Fructose and mannose metabolism in Methanothrix soehngenii GP6
Subsystem of KBase model GCF_000204415.1, a genome-scale metabolic model of Methanothrix soehngenii GP6. It holds 3 reactions and 3 genes.
The model file names no subsystems; reactions are grouped by the subsystem or pathway that their identifiers have in BiGG, VMH, KEGG or MetaCyc, so a group may be only a fragment of its pathway.

1. D-Mannose 6-phosphate 1,6-phosphomutase (rxn01329_c0), EC 5.4.2.8
   D-mannose-6-phosphate <=> D-Mannose1-phosphate  (cytosol)
   Genes: MCON_RS03135 and MCON_RS05640
   KEGG R01818

2. GTP:alpha-D-mannose-1-phosphate guanylyltransferase (rxn00641_c0), EC 2.7.7.13
   GTP + D-Mannose1-phosphate <=> PPi + GDP-mannose  (cytosol)
   Genes: MCON_RS05640
   KEGG R00885

3. GDP-mannose 4,6-hydro-lyase (GDP-4-dehydro-6-deoxy-D-mannose-forming) (rxn00642_c0), EC 4.2.1.47
   GDP-mannose => H2O + GDP-4-dehydro-D-rhamnose  (cytosol)
   Genes: MCON_RS08010
   KEGG R00888